Organism: Zymoseptoria tritici ST99CH_3D7. Proteins placed by automatic annotation (unreviewed entries).

Sub-pathway: (R)-pantoate from 3-methyl-2-oxobutanoate
Step 1 of 2: 3-methyl-2-oxobutanoate hydroxymethyltransferase (EC 2.1.2.11). Genes: ZT3D7_G4940 (A0A1X7RQV7)
  (6R)-5,10-methylene-5,6,7,8-tetrahydrofolate + 3-methyl-2-oxobutanoate + H2O = 2-dehydropantoate + (6S)-5,6,7,8-tetrahydrofolate [RHEA:11824]

Sub-pathway: (R)-pantothenate from (R)-pantoate and beta-alanine
Step 1 of 1: pantoate--beta-alanine ligase (AMP-forming) (EC 6.3.2.1). Genes: ZT3D7_G9119 (A0A1X7S2T8)
  (R)-pantoate + beta-alanine + ATP = (R)-pantothenate + AMP + diphosphate + H(+) [RHEA:10912]

Pathway: (R)-pantothenate biosynthesis (cofactor biosynthesis) in Zymoseptoria tritici ST99CH_3D7.
